Auxin transport

Organism: Cicer arietinum
Source: Plant Reactome R-CAR-8868860; GO: auxin transport (GO:0060918)

Inferred computationally, by protein orthology, from the curated rice pathway; names of forms and residue numbers follow that pathway's proteins.

Parent pathway: Hormone signaling, transport, and metabolism
Contains the pathways:
- Polar auxin transport

Genes (sub-pathways included) (10): Ca_03207, Ca_04020, Ca_06494, Ca_07158, Ca_10344, Ca_10538, Ca_14886, Ca_15089, Ca_16811, Ca_20684